FMN biosynthesis in Clostridium niameyense

Class: Cofactor biosynthesis. Proteins placed by automatic annotation (unreviewed entries).

Sub-pathway: FMN from riboflavin (ATP route)
Step 1 of 1: riboflavin kinase (EC 2.7.1.26); FAD synthase (EC 2.7.7.2). Genes: FDF74_02555 (A0A6M0R796)
  riboflavin + ATP = FMN + ADP + H(+) [RHEA:14357]
  FMN + ATP + H(+) = FAD + diphosphate [RHEA:17237]
